Fatty acid beta-oxidation in Marinobacter litoralis

Class: Lipid metabolism. Proteins placed by automatic annotation (unreviewed entries).

Member: long-chain-acyl-CoA dehydrogenase (EC 1.3.8.8); medium-chain acyl-CoA dehydrogenase (EC 1.3.8.7). Genes: fadE_1 (DOQ08_02432, A0A3M2RCE4), fadE_2 (DOQ08_02621, A0A3M2RCY1)
  a long-chain 2,3-saturated fatty acyl-CoA + oxidized [electron-transfer flavoprotein] + H(+) = a long-chain (2E)-enoyl-CoA + reduced [electron-transfer flavoprotein] [RHEA:17721]
  a medium-chain 2,3-saturated fatty acyl-CoA + oxidized [electron-transfer flavoprotein] + H(+) = a medium-chain (2E)-enoyl-CoA + reduced [electron-transfer flavoprotein] [RHEA:14477]
Member: acetyl-CoA C-acyltransferase (EC 2.3.1.16). Genes: fadA_2 (DOQ08_02768, A0A3M2R9V8)
  an acyl-CoA + acetyl-CoA = a 3-oxoacyl-CoA + CoA [RHEA:21564]
Member: 3-hydroxyacyl-CoA dehydrogenase (EC 1.1.1.35). Genes: fadB_2 (DOQ08_02769, A0A3M2R9M0), fadJ_1 (DOQ08_01111, A0A3M2RER1), fadJ_2 (DOQ08_01751, A0A3M2RGJ8)
  a (3S)-3-hydroxyacyl-CoA + NAD(+) = a 3-oxoacyl-CoA + NADH + H(+) [RHEA:22432]
Other members. Genes: caiD_1 (DOQ08_00253, A0A3M2RJT5)
